A KEGG organism pathway
Organism: Shewanella violacea (Prokaryotes > Bacteria > other Gammaproteobacteria > Shewanella)
The steps and any description are KEGG's general ones. This genome's genes are matched to them by orthology.

Reaction sequence 1:
1. L-Aspartate => 4-Phospho-L-aspartate. ATP + L-Aspartate <=> ADP + 4-Phospho-L-aspartate (R00480, EC 2.7.2.4). Catalysed by aspartate kinase: lysC (SVI_3595); bifunctional aspartokinase / homoserine dehydrogenase 1: thrA (SVI_0975); bifunctional aspartokinase / homoserine dehydrogenase 2: metL (SVI_3739).
2. 4-Phospho-L-aspartate => L-Aspartate 4-semialdehyde. L-Aspartate 4-semialdehyde + Orthophosphate + NADP+ <=> 4-Phospho-L-aspartate + NADPH + H+ (R02291, EC 1.2.1.11). Catalysed by aspartate-semialdehyde dehydrogenase: asd (SVI_2879).
3. L-Aspartate 4-semialdehyde <=> L-Homoserine. L-Homoserine + NAD+ <=> L-Aspartate 4-semialdehyde + NADH + H+ (R01773, EC 1.1.1.3). Catalysed by bifunctional aspartokinase / homoserine dehydrogenase 1: thrA; bifunctional aspartokinase / homoserine dehydrogenase 2: metL. Alternatively: L-Homoserine + NADP+ <=> L-Aspartate 4-semialdehyde + NADPH + H+ (R01775, EC 1.1.1.3). Catalysed by bifunctional aspartokinase / homoserine dehydrogenase 1: thrA; bifunctional aspartokinase / homoserine dehydrogenase 2: metL.
4. L-Homoserine => O-Phospho-L-homoserine. ATP + L-Homoserine <=> ADP + O-Phospho-L-homoserine (R01771, EC 2.7.1.39). Catalysed by homoserine kinase: thrB (SVI_0976).
5. O-Phospho-L-homoserine => L-Threonine. O-Phospho-L-homoserine + H2O <=> L-Threonine + Orthophosphate (R01466, EC 4.2.3.1). Catalysed by threonine synthase: thrC (SVI_0977).

Reaction sequence 2:
1. 3-Phospho-D-glycerate <=> 3-Phosphonooxypyruvate. 3-Phospho-D-glycerate + NAD+ <=> 3-Phosphonooxypyruvate + NADH + H+ (R01513, EC 1.1.1.95). Catalysed by D-3-phosphoglycerate dehydrogenase / 2-oxoglutarate reductase: serA (SVI_3665).
2. 3-Phosphonooxypyruvate <=> O-Phospho-L-serine. O-Phospho-L-serine + 2-Oxoglutarate <=> 3-Phosphonooxypyruvate + L-Glutamate (R04173, EC 2.6.1.52). Catalysed by phosphoserine aminotransferase: serC (SVI_2069).
3. O-Phospho-L-serine => L-Serine. O-Phospho-L-serine + H2O <=> L-Serine + Orthophosphate (R00582, EC 3.1.3.3). Catalysed by phosphoserine phosphatase: serB (SVI_3271).

Reaction sequence 3:
1. Choline => Betaine aldehyde. Choline + Acceptor <=> Betaine aldehyde + Reduced acceptor (R01025, EC 1.1.99.1). Catalysed by choline dehydrogenase: betA (SVI_1654).
2. Betaine aldehyde => Betaine. Betaine aldehyde + NAD+ + H2O <=> Betaine + NADH + 2 H+ (R02565, EC 1.2.1.8). Catalysed by betaine-aldehyde dehydrogenase: betB (SVI_1655). Alternatively: Betaine aldehyde + NADP+ + H2O <=> Betaine + NADPH + 2 H+ (R02566, EC 1.2.1.8). Catalysed by betaine-aldehyde dehydrogenase: betB.

Reaction sequence 4:
1. Glycine + Lipoylprotein <=> [Protein]-S8-aminomethyldihydrolipoyllysine + CO2 (R03425, EC 1.4.4.2). Catalysed by glycine cleavage system P protein (glycine dehydrogenase): gcvP (SVI_3530).
2. [Protein]-S8-aminomethyldihydrolipoyllysine + Tetrahydrofolate <=> Dihydrolipoylprotein + 5,10-Methylenetetrahydrofolate + Ammonia (R04125, EC 2.1.2.10). Catalysed by glycine cleavage system T protein (aminomethyltransferase): gcvT (SVI_3532).
3. Dihydrolipoylprotein => Lipoylprotein. Dihydrolipoylprotein + NAD+ <=> Lipoylprotein + NADH + H+ (R03815, EC 1.8.1.4). Catalysed by dihydrolipoyl dehydrogenase: lpdA (SVI_0266).
4. From the substrate of step 2: Glycine + Tetrahydrofolate => Ammonia + 5,10-Methylenetetrahydrofolate. Glycine + Tetrahydrofolate + NAD+ <=> 5,10-Methylenetetrahydrofolate + Ammonia + CO2 + NADH + H+ (R01221, EC 1.4.1.27). Catalysed by glycine cleavage system P protein (glycine dehydrogenase): gcvP; dihydrolipoyl dehydrogenase: lpdA; glycine cleavage system T protein (aminomethyltransferase): gcvT; glycine cleavage system H protein: gcvH (SVI_3531).

Further reactions:
Glycine <=> L-Serine. 5,10-Methylenetetrahydrofolate + Glycine + H2O <=> Tetrahydrofolate + L-Serine (R00945, EC 2.1.2.1). Catalysed by glycine hydroxymethyltransferase: glyA (SVI_3200).
L-Serine => Pyruvate. L-Serine <=> Pyruvate + Ammonia (R00220, EC 4.3.1.17, 4.3.1.19). Catalysed by L-serine dehydratase: sdaA-1 (SVI_0703), sdaA-2 (SVI_2766); threonine dehydratase: ilvA (SVI_3864).
L-Threonine <=> Glycine. L-Threonine <=> Glycine + Acetaldehyde (R00751, EC 4.1.2.48). Catalysed by threonine aldolase: ltaA (SVI_1057).
Glycine <=> L-2-Amino-3-oxobutanoic acid. Acetyl-CoA + Glycine <=> CoA + L-2-Amino-3-oxobutanoic acid (R00371, EC 2.3.1.29). Catalysed by glycine C-acetyltransferase: kbl (SVI_0093).
Glycine <=> Glyoxylate. Glycine + 2-Oxoglutarate <=> Glyoxylate + L-Glutamate (R00372, EC 2.6.1.44). Catalysed by alanine-glyoxylate transaminase / serine-glyoxylate transaminase / serine-pyruvate transaminase: SVI_3863.
Glycine <=> L-Allothreonine. L-Allothreonine <=> Glycine + Acetaldehyde (R06171, EC 4.1.2.48). Catalysed by threonine aldolase: ltaA.
L-Threonine => 2-Oxobutanoate. L-Threonine <=> 2-Oxobutanoate + Ammonia (R00996, EC 4.3.1.19). Catalysed by threonine dehydratase: ilvA.
L-Threonine => L-2-Amino-3-oxobutanoic acid. L-Threonine + NAD+ <=> L-2-Amino-3-oxobutanoic acid + NADH + H+ (R01465, EC 1.1.1.103). Catalysed by threonine 3-dehydrogenase: tdh (SVI_0092).
L-Serine <=> Hydroxypyruvate. L-Serine + Pyruvate <=> Hydroxypyruvate + L-Alanine (R00585, EC 2.6.1.51). Catalysed by alanine-glyoxylate transaminase / serine-glyoxylate transaminase / serine-pyruvate transaminase: SVI_3863.
L-Serine <=> Glycine. L-Serine + Glyoxylate <=> Hydroxypyruvate + Glycine (R00588, EC 2.6.1.45). Catalysed by alanine-glyoxylate transaminase / serine-glyoxylate transaminase / serine-pyruvate transaminase: SVI_3863.
L-Serine <=> D-Serine (R00589, EC 5.1.1.10). Catalysed by amino-acid racemase: SVI_2656.
L-Serine => Phosphatidylserine. CDP-diacylglycerol + L-Serine <=> CMP + Phosphatidylserine (R01800, EC 2.7.8.8). Catalysed by CDP-diacylglycerol---serine O-phosphatidyltransferase: pssA (SVI_2085); CDP-diacylglycerol---serine O-phosphatidyltransferase: SVI_3421.
L-Serine => L-Tryptophan. L-Serine + Indoleglycerol phosphate <=> L-Tryptophan + D-Glyceraldehyde 3-phosphate + H2O (R02722, EC 4.2.1.20). Catalysed by tryptophan synthase alpha chain: trpA (SVI_2808); tryptophan synthase beta chain: trpB (SVI_2807).
D-Glycerate <=> Hydroxypyruvate. D-Glycerate + NAD+ <=> Hydroxypyruvate + NADH + H+ (R01388, EC 1.1.1.29). Catalysed by glycerate dehydrogenase: hprA (SVI_0804).
D-Glycerate => 2-Phospho-D-glycerate. D-Glycerate + ATP <=> 2-Phospho-D-glycerate + ADP (R08572, EC 2.7.1.165). Catalysed by glycerate 2-kinase: glxK (SVI_3020).
2-Phospho-D-glycerate <=> 3-Phospho-D-glycerate (R01518, EC 5.4.2.12). Catalysed by 2,3-bisphosphoglycerate-independent phosphoglycerate mutase: gpmA (SVI_4306).

The pathway described above: Glycine, serine and threonine metabolism - Shewanella violacea
KEGG pathway svo00260
Class: Metabolism > Amino acid metabolism

Modules complete in this genome:
Serine biosynthesis, glycerate-3P => serine (M00020)
Threonine biosynthesis, aspartate => homoserine => threonine (M00018)
Betaine biosynthesis, choline => betaine (M00555)
Glycine cleavage system (M00621)
